Organism: Fusarium verticillioides 7600. Proteins placed by automatic annotation (unreviewed entries).

Sub-pathway: 2-oxobutanoate from L-threonine
Step 1 of 1: threonine ammonia-lyase (EC 4.3.1.19). Genes: FVEG_00354 (W7LLD6)
  L-threonine = 2-oxobutanoate + NH4(+) [RHEA:22108]

Sub-pathway: L-isoleucine from 2-oxobutanoate
Step 1 of 4: acetolactate synthase (EC 2.2.1.6). Genes: FVEG_10267 (W7MHJ0)
  2 pyruvate + H(+) = (2S)-2-acetolactate + CO2 [RHEA:25249]
Step 2 of 4: ketol-acid reductoisomerase (NADP(+)) (EC 1.1.1.86); ketol-acid reductoisomerase [NAD(P)(+)] (EC 1.1.1.383). Genes: FVEG_02841 (W7LYW7)
  (2R)-2,3-dihydroxy-3-methylbutanoate + NADP(+) = (2S)-2-acetolactate + NADPH + H(+) [RHEA:22068]
  (2R,3R)-2,3-dihydroxy-3-methylpentanoate + NADP(+) = (S)-2-ethyl-2-hydroxy-3-oxobutanoate + NADPH + H(+) [RHEA:13493]
Step 3 of 4: dihydroxy-acid dehydratase (EC 4.2.1.9). Genes: FVEG_07515 (W7M786), FVEG_08982 (W7MD66)
  (2R)-2,3-dihydroxy-3-methylbutanoate = 3-methyl-2-oxobutanoate + H2O [RHEA:24809]
  (2R,3R)-2,3-dihydroxy-3-methylpentanoate = (S)-3-methyl-2-oxopentanoate + H2O [RHEA:27694]

Not placed at a step:
Other members. Genes: FVEG_04952 (W7M7U8)

Pathway: L-isoleucine biosynthesis (amino-acid biosynthesis) in Fusarium verticillioides 7600.
